Bipolaris_sorokiniana_carvefungi (JorgeAEP/JorgeEspejel_MasterThesis): Pyruvate metabolism
Organism: Bipolaris sorokiniana
9 reactions and 11 genes.
The model file names no subsystems; reactions are grouped by the subsystem or pathway that their identifiers have in BiGG, VMH, KEGG or MetaCyc, so a group may be only a fragment of its pathway.

- (S)-malate + NAD(1-) → CO2 + NADH(2-) + pyruvate in the cytosol. (S)-malate:NAD+ oxidoreductase (decarboxylating) (1.1.1.38|1.1.1.39), encoded by XP_007694782.1.
- (S)-malate + NADP(3-) → CO2 + NADPH(4-) + pyruvate in the cytosol. (S)-Malate:NADP+ oxidoreductase(oxaloacetate-decarboxylating) (1.1.1.40) (EC 1.1.1.38), encoded by XP_007694782.1.
- 2 ferricytochrome c [mitochondrion] + (S)-lactate [cytosol] → 2 ferrocytochrome c [mitochondrion] + 2 H+ [cytosol] + pyruvate [cytosol]. L-lactate dehydrogenase (cytochrome) (1.1.2.3), encoded by XP_007703194.1 or XP_007705180.1 or XP_007694273.1 or XP_007701944.1.
- 2 ferricytochrome c [mitochondrion] + (R)-lactate [cytosol] → 2 ferrocytochrome c [mitochondrion] + 2 H+ [cytosol] + pyruvate [cytosol]. D-lactate dehydrogenase (cytochrome) (1.1.2.4), encoded by XP_007704733.1 or XP_007704766.1.
- (S)-lactate + dioxygen → acetate + CO2 + H2O in the cytosol. (S)-lactate:oxygen 2-oxidoreductase (decarboxylating) (1.13.12.4), encoded by XP_007701489.1.
- acetyl-CoA(4-) + glyoxylate + H2O → coenzyme A(4-) + H+ + (S)-malate in the peroxisome. acetyl-CoA:glyoxylate C-acetyltransferase (thioester-hydrolysing. carboxymethyl-forming);L-Malate glyoxylate-lyase (CoA-acetylating) (2.3.3.9), encoded by XP_007694148.1.
- CDP(3-) + H+ + phosphonatoenolpyruvate → CTP(4-) + pyruvate in the cytosol. NTP:pyruvate O2-phosphotransferase (2.7.1.40), encoded by XP_007698840.1.
- acetyl phosphate(2-) + H2O → acetate + H+ + phosphate in the cytosol. Acetyl phosphate phosphohydrolase (3.6.1.7), encoded by XP_007697788.1.
- H+ + oxaloacetate(2-) → CO2 + pyruvate in the cytosol. oxaloacetate carboxy-lyase (pyruvate-forming) (EC 4.1.3.17, 4.1.1.3, 1.1.1.38, 1.1.1.40, 4.1.1.112), encoded by XP_007694782.1.

Genes: XP_007694782.1, XP_007703194.1, XP_007705180.1, XP_007694273.1, XP_007701944.1, XP_007704733.1, XP_007704766.1, XP_007701489.1, XP_007694148.1, XP_007698840.1, XP_007697788.1